MapMan bin: RNA biosynthesis > organelle machinery > RNA polymerase activities > plastid-encoded RNA polymerase (PEP) complex > core components > core component RpoC1
Species: Setaria viridis
Database: MapMan bin assignment (PLAZA 5.0)
Identifier: 15.6.1.2.1.3
Parent bin: RNA biosynthesis > organelle machinery > RNA polymerase activities > plastid-encoded RNA polymerase (PEP) complex > core components

Genes assigned to this bin (1):
- Sevir.1G145580
